UDP-alpha-D-glucuronate biosynthesis in Ralstonia insidiosa

Class: Nucleotide-sugar biosynthesis. Proteins placed by automatic annotation (unreviewed entries).

Sub-pathway: UDP-alpha-D-glucuronate from UDP-alpha-D-glucose
Step 1 of 1: UDP-glucose 6-dehydrogenase (EC 1.1.1.22). Genes: A9Y76_12180 (A0A191ZYP4)
  UDP-alpha-D-glucose + 2 NAD(+) + H2O = UDP-alpha-D-glucuronate + 2 NADH + 3 H(+) [RHEA:23596]
